Phospholipid metabolism in Mesoplasma syrphidae

Class: Lipid metabolism. Proteins placed by automatic annotation (unreviewed entries).

Member: acyl phosphate:glycerol-3-phosphate acyltransferase (EC 2.3.1.275). Genes: plsY (CXP39_02070, A0A2K9BYX9)
  an acyl phosphate + sn-glycerol 3-phosphate = a 1-acyl-sn-glycero-3-phosphate + phosphate [RHEA:34075]
Member: phosphate acyltransferase (EC 2.3.1.274). Genes: plsX (CXP39_01120, A0A2K9BJE0)
  a fatty acyl-[ACP] + phosphate = an acyl phosphate + holo-[ACP] [RHEA:42292]
